# hyperprolinemia type II pathway

Organism: Sus scrofa
Source: Rat Genome Database Pathway Ontology annotations
Evidence codes: ISO sequence orthology

A rare condition resulting from alterations in the proline amino acid metabolic pathway leading to high levels of proline and the related compound pyrroline-5-carboxylase in the circulation.

Genes annotated directly: ISO from SMPDB (20):
- P4HA3 (prolyl 4-hydroxylase subunit alpha 3)
- CPS1 (carbamoyl-phosphate synthase 1)
- GLUD1 (glutamate dehydrogenase 1)
- ASL (argininosuccinate lyase)
- ARG1 (arginase 1)
- PYCR2 (pyrroline-5-carboxylate reductase 2)
- NOS1 (nitric oxide synthase 1)
- PRODH (proline dehydrogenase 1)
- GOT1 (glutamic-oxaloacetic transaminase 1)
- ASS1 (argininosuccinate synthase 1)
- CKB (creatine kinase B)
- GAMT (guanidinoacetate N-methyltransferase)
- OTC (ornithine transcarbamylase)
- SLC25A15 (solute carrier family 25 member 15)
- EPRS1 (glutamyl-prolyl-tRNA synthetase 1)
- GATM (glycine amidinotransferase)
- ALDH4A1 (aldehyde dehydrogenase 4 family member A1)
- DAO (D-amino acid oxidase)
- OAT (ornithine aminotransferase)
- RARS2 (arginyl-tRNA synthetase 2, mitochondrial)

Identifier: PW:0001932
Synonyms: 1-pyrroline-5-carboxylate dehydrogenase deficiency pathway; hyperprolinemia type II disease pathway
Parent terms: is a inborn error of amino acid metabolism pathway
